A KEGG organism pathway
Organism: Microbacterium binotii (Prokaryotes > Bacteria > Actinomycetota > Microbacterium)
Derived from the reference map by orthology, which does not show that the pathway is active here.
Only part of this genome's gene assignments is listed here.

[Genes]
* LXM64_00120: peptidylprolyl isomerase [K03767; EC 5.2.1.8]

This pathway is Viral life cycle - HIV-1 - Microbacterium binotii.
KEGG pathway mbin03250
Class: Genetic Information Processing > Information processing in viruses
